A KEGG organism pathway
Organism: Verrucosispora sp. NA02020 (Prokaryotes > Bacteria > Actinomycetota > Micromonospora)
Derived from the reference map by orthology, which does not show that the pathway is active here.

Reactions
- Dolichyl phosphate D-mannose + [Protein]-L-serine <=> Dolichyl phosphate + G13027 (R07620, EC 2.4.1.109). Catalysed by dolichyl-phosphate-mannose-protein mannosyltransferase: HUT12_03975.

This pathway is Other types of O-glycan biosynthesis - Verrucosispora sp. NA02020.
KEGG pathway ver00514
Class: Metabolism > Glycan biosynthesis and metabolism
